N(7)-methylguanine-tRNA biosynthesis in Jaculus jaculus

Class: tRNA modification. Proteins placed by automatic annotation (unreviewed entries).

Member: tRNA (guanine(46)-N(7))-methyltransferase (EC 2.1.1.33). Genes: Mettl1 (A0A8C5KLT9)
  guanosine(46) in tRNA + S-adenosyl-L-methionine = N(7)-methylguanosine(46) in tRNA + S-adenosyl-L-homocysteine [RHEA:42708]
Other members. Genes: Wdr4 (A0A8C5KQD9)
